Organism: Phaeovibrio sulfidiphilus. Proteins placed by automatic annotation (unreviewed entries).

Sub-pathway: (S)-dihydroorotate from bicarbonate
Step 1 of 3: carbamoyl-phosphate synthase (glutamine-hydrolyzing) (EC 6.3.5.5); glutaminase (EC 3.5.1.2). Genes: carA (IHV25_01795, A0A8J6YVA0)
  hydrogencarbonate + L-glutamine + 2 ATP + H2O = carbamoyl phosphate + L-glutamate + 2 ADP + phosphate + 2 H(+) [RHEA:18633]
  L-glutamine + H2O = L-glutamate + NH4(+) [RHEA:15889]
Step 1 of 3: carbamoyl-phosphate synthase (glutamine-hydrolyzing) (EC 6.3.5.5); carbamoyl-phosphate synthase (ammonia) (EC 6.3.4.16). Genes: carB (IHV25_01790, A0A8J6YN55)
  hydrogencarbonate + L-glutamine + 2 ATP + H2O = carbamoyl phosphate + L-glutamate + 2 ADP + phosphate + 2 H(+) [RHEA:18633]
  hydrogencarbonate + NH4(+) + 2 ATP = carbamoyl phosphate + 2 ADP + phosphate + 2 H(+) [RHEA:18029]
Step 2 of 3: aspartate carbamoyltransferase (EC 2.1.3.2). Genes: pyrB (IHV25_01725, A0A8J6YKX8)
  carbamoyl phosphate + L-aspartate = N-carbamoyl-L-aspartate + phosphate + H(+) [RHEA:20013]
Step 3 of 3: dihydroorotase (EC 3.5.2.3). Genes: pyrC (IHV25_01720, A0A8J6YV89)
  (S)-dihydroorotate + H2O = N-carbamoyl-L-aspartate + H(+) [RHEA:24296]

Sub-pathway: orotate from (S)-dihydroorotate (quinone route)
Step 1 of 1: dihydroorotate dehydrogenase (quinone) (EC 1.3.5.2). Genes: pyrD (IHV25_03205, A0A8J7CQB6)
  (S)-dihydroorotate + a quinone = orotate + a quinol [RHEA:30187]

Sub-pathway: UMP from orotate
Step 1 of 2: orotate phosphoribosyltransferase (EC 2.4.2.10). Genes: pyrE (IHV25_09310, A0A8J6YY55)
  orotidine 5'-phosphate + diphosphate = orotate + 5-phospho-alpha-D-ribose 1-diphosphate [RHEA:10380]
Step 2 of 2: orotidine-5'-phosphate decarboxylase (EC 4.1.1.23). Genes: pyrF (IHV25_05870, A0A8J7CDN5)
  orotidine 5'-phosphate + H(+) = UMP + CO2 [RHEA:11596]

Pathway: UMP biosynthesis via de novo pathway (pyrimidine metabolism) in Phaeovibrio sulfidiphilus.
